Iron-sulfur cluster biosynthesis in Coniosporium apollinis CBS 100218

Class: Cofactor biosynthesis. Proteins placed by automatic annotation (unreviewed entries).

Other members. Genes: W97_07451 (R7Z1N3)
